Organism: Rattus norvegicus (translated from human by orthology)
Evidence: text mining, prediction, high-throughput screens or automatic expansion of pathway diagrams; not curated as such by hand

Text-mined or predicted regulation:
1. Foxa1 regulates transcription of [this gene product] [PAZAR, DoRothEA confidence D; PMID 21572391]
2. Transcription factors without a cited paper, each regulates transcription of [this gene product]: A0A8I5ZMQ8, E2f4, Ets1, Fos, Foxp1, Gata3, Hnf4a, Mitf, Runx1, Tfap2c [PAZAR, DoRothEA confidence D]; A6IXY6 [ENCODE-proximal, ReMap, DoRothEA confidence D]; A6JDG0, A6JXS1, Esr2, Hbp1, Znf740 [ReMap, DoRothEA confidence D]; Esr1 [ENCODE-proximal, PAZAR, DoRothEA confidence D]; Pou2f1 [ARACNe-GTEx, ReMap, DoRothEA confidence C]

Target: Slc25a36
Identifier: D4ACN9